Organism: Trochodendron aralioides
Source: MapMan bin assignment (PLAZA 5.0)

Genes assigned to this bin (3):
- TAR153G0005
- TAR158G0002
- TAR362G1024

MapMan bin: Amino acid metabolism > biosynthesis > pyruvate family > pyruvate-derived amino acids > acetolactate synthase complex > regulatory subunit
Identifier: 4.1.3.2.1.2
Parent bin: Amino acid metabolism > biosynthesis > pyruvate family > pyruvate-derived amino acids > acetolactate synthase complex
